Organism: Magnolia biondii
Source: MapMan bin assignment (PLAZA 5.0)

Scaffold nucleoporin (1):
MBI05_g07505_MAGBIO

Scaffold nucleoporin (1):
MBI03_g11138_MAGBIO

MapMan bin: Protein translocation > nucleus > nucleocytoplasmic transport > nuclear pore complex (NPC) > inner ring
Identifier: 23.5.1.1.2
Parent bin: Protein translocation > nucleus > nucleocytoplasmic transport > nuclear pore complex (NPC)
Child terms with annotated genes: Protein translocation > nucleus > nucleocytoplasmic transport > nuclear pore complex (NPC) > inner ring > scaffold nucleoporin (NUP188) (1); Protein translocation > nucleus > nucleocytoplasmic transport > nuclear pore complex (NPC) > inner ring > scaffold nucleoporin (CPR5) (1)
